Organism: Eucalyptus grandis
Source: MapMan bin assignment (PLAZA 5.0)

Clade A (9):
LOC104454324 LOC104450004 LOC104438067 LOC104437925 LOC104437865 LOC104438220 LOC104449393 LOC104452027 LOC104422463

Clade J (1):
- LOC104426634 (uncharacterized LOC104426634)

Clade B (3):
LOC104433497, LOC104449802, LOC104455907

Clade C (6):
LOC104434217 LOC104442006 LOC104426471 LOC104432739 LOC104426163 LOC104422222

Clade D (9):
LOC104418670, LOC104418978, LOC104419621, LOC104436046, LOC104445871, LOC104452518, LOC104453435, LOC104454170, LOC104457376

Clade E (8):
LOC104414640, LOC104424874, LOC104426840, LOC104434803, LOC104436286, LOC104449060, LOC104456300, LOC104456946

Clade F (9):
LOC104416030, LOC104437975, LOC104439420, LOC104440856, LOC104442471, LOC104447952, LOC104450116, LOC104450727, LOC104452818

Clade G (7):
- LOC104415268 (probable protein phosphatase 2C 49)
- LOC104419569 (probable protein phosphatase 2C 47)
- LOC104426847 (probable protein phosphatase 2C 49)
- LOC104436158 (probable protein phosphatase 2C 27)
- LOC104439894 (probable protein phosphatase 2C 22)
- LOC104448944 (probable protein phosphatase 2C 27)
- LOC104453495 (probable protein phosphatase 2C 27)

Clade H (3):
LOC104449337, LOC104433263, LOC104414650

Clade I (3):
- LOC104423236 (probable protein phosphatase 2C 60)
- LOC104437105 (probable protein phosphatase 2C 60)
- LOC104437562 (probable protein phosphatase 2C 60)

MapMan bin: Protein modification > phosphorylation > protein serine/threonine phosphatase superfamily > PPM/PP2C Mn/Mg-dependent phosphatase families
Identifier: 18.4.25.2
Parent bin: Protein modification > phosphorylation > protein serine/threonine phosphatase superfamily
Child terms with annotated genes: Protein modification > phosphorylation > protein serine/threonine phosphatase superfamily > PPM/PP2C Mn/Mg-dependent phosphatase families > clade A phosphatase (9); Protein modification > phosphorylation > protein serine/threonine phosphatase superfamily > PPM/PP2C Mn/Mg-dependent phosphatase families > clade J phosphatase (1); Protein modification > phosphorylation > protein serine/threonine phosphatase superfamily > PPM/PP2C Mn/Mg-dependent phosphatase families > clade B phosphatase (3); Protein modification > phosphorylation > protein serine/threonine phosphatase superfamily > PPM/PP2C Mn/Mg-dependent phosphatase families > clade C phosphatase (6); Protein modification > phosphorylation > protein serine/threonine phosphatase superfamily > PPM/PP2C Mn/Mg-dependent phosphatase families > clade D phosphatase (9); Protein modification > phosphorylation > protein serine/threonine phosphatase superfamily > PPM/PP2C Mn/Mg-dependent phosphatase families > clade E phosphatase (8); Protein modification > phosphorylation > protein serine/threonine phosphatase superfamily > PPM/PP2C Mn/Mg-dependent phosphatase families > clade F phosphatase (9); Protein modification > phosphorylation > protein serine/threonine phosphatase superfamily > PPM/PP2C Mn/Mg-dependent phosphatase families > clade G phosphatase (DBP) (7); Protein modification > phosphorylation > protein serine/threonine phosphatase superfamily > PPM/PP2C Mn/Mg-dependent phosphatase families > clade H phosphatase (3); Protein modification > phosphorylation > protein serine/threonine phosphatase superfamily > PPM/PP2C Mn/Mg-dependent phosphatase families > clade I phosphatase (3)
